Organism: Oryza sativa Kitaake
Source: MapMan bin assignment (PLAZA 5.0)

Genes assigned to this bin (1):
- OsKitaake01g177400

MapMan bin: Solute transport > channels > mechanosensitive ion channel (Piezo)
Identifier: 24.3.17
Parent bin: Solute transport > channels
